AGORA2 Morganella morganii FDAARGOS 172: Reactions with no subsystem
Organism: Morganella morganii FDAARGOS 172
1 reaction.

1. bio1
   0.0030965 10-Formyltetrahydrofolate + 0.0030965 2-Demethylmenaquinone 8 + 0.0030965 5-Methyltetrahydrofolate + 0.0030965 acyl carrier protein + 0.025011 Peptidoglycan polymer (n subunits) + 0.0030965 Adenosylcobalamin + 0.42793 L-alanine + 0.0030965 S-Adenosyl-L-methionine + 0.2467 L-arginine + 0.20083 L-asparagine + 0.20083 L-aspartate + 40.1102 ATP + 0.0030965 calcium(2+) + 0.0030965 Chloride + 0.010648 cardiolipin (tetraoctadecanoyl, n-C18:0) + 0.010648 cardiolipin (14-methyl-hexadecanoyl, anteiso-C17) + 0.010648 cardiolipin (15-methyl-hexadecanoyl, iso-C17) + 0.0030965 Coenzyme A + 0.0030965 Co2+ + 0.025011 core oligosaccharide lipid A + 0.084104 CTP + 0.0030965 Cu2+ + 0.076147 L-cysteine + 0.015703 dATP + 0.016338 dCTP + 0.016338 dGTP + DNA replication + 0.02504 dTDP-L-rhamnose + 0.015703 dTTP + 0.0030965 Flavin adenine dinucleotide oxidized + 0.0030965 Fe2+ + 0.0030965 Fe3+ + 0.21909 L-glutamine + 0.21909 L-glutamate + 0.50987 Glycine + 0.0030965 Reduced glutathione + 0.13541 GTP + 35.5403 Water + 0.079264 L-histidine + 0.2418 L-isoleucine + 0.0030965 potassium + 0.02504 KDO(2)-lipid IV(A) with laurate + 0.37539 L-leucine + 0.28544 L-lysine + 0.1278 L-methionine + 0.0030965 magnesium + 0.0030965 Mn2+ + 0.0030965 Menaquinone 8 + 0.0030965 Nicotinamide adenine dinucleotide + 0.0030965 Nicotinamide adenine dinucleotide phosphate + 0.010648 phosphatidylethanolamine (dioctadecanoyl, n-C18:0) + 0.010648 Phosphatidylethanolamine (14-methyl-hexadecanoyl, anteiso-C17) + 0.010648 Phosphatidylethanolamine (15-methyl-hexadecanoyl, iso-C17) + 0.010648 Phosphatidylglycerol (dioctadecanoyl, n-C18:0) + 0.010648 Phosphatidylglycerol (14-methyl-hexadecanoyl, anteiso-C17) + 0.010648 Phosphatidylglycerol (15-methyl-hexadecanoyl, iso-C17) + 0.15452 L-phenylalanine + 0.0030965 Protoheme + 0.18435 L-proline + Protein biosynthesis + 0.0030965 Putrescine + 0.0030965 Pyridoxal 5-phosphate + 0.0030965 Ubiquinone-8 + 0.0030965 Riboflavin + RNA transcription + 0.17946 L-serine + 0.0030965 Siroheme + 0.0030965 sulfate + 0.0030965 Spermidine + 0.0030965 5,6,7,8-Tetrahydrofolate + 0.0030965 Thiamine diphosphate + 0.21107 L-threonine + 0.047202 L-tryptophan + 0.12068 L-tyrosine + 0.025011 Undecaprenyl diphosphate + 0.090832 UTP + 0.35223 L-valine + 0.0030965 Zinc -> 0.025011 Peptidoglycan polymer (n-1 subunits) + 40 ADP + 0.0030965 apoprotein + Produced biomass + 0.0030965 Cobinamide + 0.0030965 5,6-Dimethylbenzimidazole + 40 proton + 39.9969 hydrogenphosphate + 0.4846 Diphosphate  (cytoplasm)